Protein modification > protein folding > peptidyl-prolyl isomerase (Parvulin)
Digitaria exilis, MapMan bin assignment (PLAZA 5.0)

Identifier: 18.13.4
Parent bin: Protein modification > protein folding

Genes assigned to this bin (7):
Dexi2A01G0017330 Dexi2A01G0037150 Dexi2B01G0016300 Dexi2B01G0036140 Dexi7A01G0021960 Dexi7B01G0001120 Dexi7B01G0022710
